Pathway: Tyrosine metabolism - Mesoflavibacter sp. HG96
KEGG pathway mesq00350
Organism: Mesoflavibacter sp. HG96 (Prokaryotes > Bacteria > Bacteroidota > Mesoflavibacter)
Projected from a reference pathway through KEGG orthologs, so not all of it need apply to this organism.
Only part of this genome's gene assignments is listed here.
Class: Metabolism > Amino acid metabolism

[Tyrosine degradation, tyrosine => homogentisate (module M00044, partly present)]
1. L-Tyrosine <=> 3-(4-Hydroxyphenyl)pyruvate. L-Tyrosine + 2-Oxoglutarate <=> 3-(4-Hydroxyphenyl)pyruvate + L-Glutamate (R00734, EC 2.6.1.1, 2.6.1.9). Catalysed by aspartate aminotransferase: C7H62_0635, C7H62_1626; histidinol-phosphate aminotransferase: C7H62_2483.
2. 3-(4-Hydroxyphenyl)pyruvate => Homogentisate. 3-(4-Hydroxyphenyl)pyruvate + Oxygen <=> Homogentisate + CO2 (R02521, EC 1.13.11.27). Catalysed by 4-hydroxyphenylpyruvate dioxygenase: C7H62_1297.
3. Homogentisate => 4-Maleylacetoacetate. Homogentisate + Oxygen <=> 4-Maleylacetoacetate (R02519, EC 1.13.11.5). Catalysed by homogentisate 1,2-dioxygenase: C7H62_1296.
4. 4-Maleylacetoacetate => 4-Fumarylacetoacetate. Reaction R03181.
5. 4-Fumarylacetoacetate => Acetoacetate + Fumarate. Acetoacetate + Fumarate <=> 4-Fumarylacetoacetate + H2O (R01364, EC 3.7.1.2). Catalysed by fumarylacetoacetase: C7H62_2678.

[Further reactions]
  Succinate semialdehyde => Succinate. Succinate semialdehyde + NAD+ + H2O <=> Succinate + NADH + H+ (R00713, EC 1.2.1.16). Catalysed by succinate-semialdehyde dehydrogenase / glutarate-semialdehyde dehydrogenase: C7H62_0200.
  Succinate semialdehyde => Succinate. Succinate semialdehyde + NADP+ + H2O <=> Succinate + NADPH + H+ (R00714, EC 1.2.1.16, 1.2.1.79). Catalysed by succinate-semialdehyde dehydrogenase / glutarate-semialdehyde dehydrogenase: C7H62_0200.
